Phosphatidylethanolamine biosynthesis in Chondromyces apiculatus DSM 436

Class: Phospholipid metabolism. Proteins placed by automatic annotation (unreviewed entries).

Other members. Genes: CAP_1881 (A0A017TCJ5)
